# Photosynthesis > calvin cycle > ribulose-1,5-bisphosphat carboxylase/oxygenase (RuBisCo) activity > RuBisCo assembly > CPN60 chaperonin heterodimer > subunit beta

Organism: Marchantia polymorpha
Source: MapMan bin assignment (MapMan store resource 538)

Genes assigned to this bin (1):
- mapoly0001s0499

Identifier: 1.2.1.2.1.2
Parent bin: Photosynthesis > calvin cycle > ribulose-1,5-bisphosphat carboxylase/oxygenase (RuBisCo) activity > RuBisCo assembly > CPN60 chaperonin heterodimer
